A KEGG organism pathway
Organism: Acholeplasma oculi (Prokaryotes > Bacteria > Mycoplasmatota > Acholeplasma)
Projected from a reference pathway through KEGG orthologs, so not all of it need apply to this organism.

Reactions
  L-Glutamate <=> Ammonia + 2-Oxoglutarate. L-Glutamate + NADP+ + H2O <=> 2-Oxoglutarate + Ammonia + NADPH + H+ (R00248, EC 1.4.1.4). Catalysed by glutamate dehydrogenase (NADP+): gdhA (Aocu_03930).
  L-Glutamate => L-Glutamine. ATP + L-Glutamate + Ammonia <=> ADP + Orthophosphate + L-Glutamine (R00253, EC 6.3.1.2). Catalysed by glutamine synthetase: glnA (Aocu_04050).
  L-Glutamine => D-Glucosamine 6-phosphate. L-Glutamine + D-Fructose 6-phosphate <=> L-Glutamate + D-Glucosamine 6-phosphate (R00768, EC 2.6.1.16). Catalysed by glutamine---fructose-6-phosphate transaminase (isomerizing): glmS (Aocu_04260).
  Pyruvate => L-Alanine. L-Alanine + NAD+ + H2O <=> Pyruvate + Ammonia + NADH + H+ (R00396, EC 1.4.1.1). Catalysed by alanine dehydrogenase: ald (Aocu_03840).
  L-Asparagine => L-Aspartate. L-Asparagine + H2O <=> L-Aspartate + Ammonia (R00485, EC 3.5.1.1). Catalysed by L-asparaginase: ansA (Aocu_07510).
  L-Aspartate <=> L-Asparagine. ATP + L-Aspartate + L-Glutamine + H2O <=> AMP + Diphosphate + L-Asparagine + L-Glutamate (R00578, EC 6.3.5.4). Catalysed by asparagine synthase (glutamine-hydrolysing): asnB (Aocu_08040).
  L-Aspartate => N6-(1,2-Dicarboxyethyl)-AMP. GTP + IMP + L-Aspartate <=> GDP + Orthophosphate + N6-(1,2-Dicarboxyethyl)-AMP (R01135, EC 6.3.4.4). Catalysed by adenylosuccinate synthase: purA (Aocu_14300).
  N6-(1,2-Dicarboxyethyl)-AMP => Fumarate. N6-(1,2-Dicarboxyethyl)-AMP <=> Fumarate + AMP (R01083, EC 4.3.2.2). Catalysed by adenylosuccinate lyase: purB (Aocu_06130).

Compounds on the reference map, across all species
Ammonia; Pyruvate; L-Glutamate; 2-Oxoglutarate; Oxaloacetate; L-Alanine; Succinate; L-Aspartate; L-Glutamine; Fumarate; L-Asparagine; Citrate; Carbamoyl phosphate; Succinate semialdehyde; 4-Aminobutanoate; D-Glucosamine 6-phosphate; D-Aspartate; N-Carbamoyl-L-aspartate; 2-Oxoglutaramate; N-Acetyl-L-aspartate; 2-Oxosuccinamate; 5-Phosphoribosylamine; N-(L-Arginino)succinate; N6-(1,2-Dicarboxyethyl)-AMP; (S)-1-Pyrroline-5-carboxylate; N-Acetylaspartylglutamate; beta-Citryl-L-glutamate; N-Acetylaspartylglutamylglutamate

Name of this pathway: Alanine, aspartate and glutamate metabolism - Acholeplasma oculi
KEGG pathway aoc00250
Class: Metabolism > Amino acid metabolism

Related pathways
  Glycolysis / Gluconeogenesis; Citrate cycle (TCA cycle); Arginine biosynthesis; Purine metabolism; Pyrimidine metabolism; Glycine, serine and threonine metabolism; Monobactam biosynthesis; Lysine biosynthesis; Arginine and proline metabolism; Cyanoamino acid metabolism; D-Amino acid metabolism; Glutathione metabolism; Amino sugar and nucleotide sugar metabolism; Pyruvate metabolism; Glyoxylate and dicarboxylate metabolism; Butanoate metabolism; Nicotinate and nicotinamide metabolism; Pantothenate and CoA biosynthesis; Porphyrin metabolism; Nitrogen metabolism
